MapMan bin: hormone metabolism > abscisic acid > synthesis-degradation > synthesis > 9-cis-epoxycarotenoid dioxygenase
Species: Physcomitrium patens
Database: MapMan bin assignment (MapMan 3, cosmoss V1.6)
Identifier: 17.1.1.1.10
Parent bin: hormone metabolism > abscisic acid > synthesis-degradation > synthesis

Genes assigned to this bin (4):
- Pp1s81_8V6.1
- Pp1s46_165V6.1
- Pp1s412_7V6.1
- Pp1s14_421V6.1
